Toluene degradation - Cronobacter condimenti
KEGG pathway ccon00623
Organism: Cronobacter condimenti (Prokaryotes > Bacteria > Enterobacteria > Cronobacter)
The steps and any description are KEGG's general ones. This genome's genes are matched to them by orthology.
Class: Metabolism > Xenobiotics biodegradation and metabolism

Reactions
  3-Chloro-2-methyldienelactone => 3-Chloro-2-methylmaleylacetate. 3-Chloro-2-methyldienelactone + H2O <=> 3-Chloro-2-methylmaleylacetate (R09220, EC 3.1.1.45). Catalysed by carboxymethylenebutenolidase: AFK62_01485.
  2-Chloro-5-methyl-cis-dienelactone => 2-Chloro-5-methylmaleylacetate. 2-Chloro-5-methyl-cis-dienelactone + H2O <=> 2-Chloro-5-methylmaleylacetate (R09222, EC 3.1.1.45). Catalysed by carboxymethylenebutenolidase: AFK62_01485.
